# Glycine, serine and threonine metabolism - Lepidochelys kempii (Atlantic ridley)
KEGG pathway lkp00260
Organism: Lepidochelys kempii (Atlantic ridley) (Eukaryotes > Animals > Reptiles > Testudines)
Projected from a reference pathway through KEGG orthologs, so not all of it need apply to this organism.
Only part of this genome's gene assignments is listed here.
Class: Metabolism > Amino acid metabolism

[Serine biosynthesis, glycerate-3P => serine (module M00020, complete in this genome)]
1. 3-Phospho-D-glycerate <=> 3-Phosphonooxypyruvate. 3-Phospho-D-glycerate + NAD+ <=> 3-Phosphonooxypyruvate + NADH + H+ (R01513, EC 1.1.1.95). Catalysed by D-3-phosphoglycerate dehydrogenase / 2-oxoglutarate reductase: PHGDH (140915837).
2. 3-Phosphonooxypyruvate <=> O-Phospho-L-serine. O-Phospho-L-serine + 2-Oxoglutarate <=> 3-Phosphonooxypyruvate + L-Glutamate (R04173, EC 2.6.1.52). Catalysed by phosphoserine aminotransferase: PSAT1 (140911644).
3. O-Phospho-L-serine => L-Serine. O-Phospho-L-serine + H2O <=> L-Serine + Orthophosphate (R00582, EC 3.1.3.3). Catalysed by phosphoserine phosphatase: PSPH (140899763).

[Betaine biosynthesis, choline => betaine (module M00555, complete in this genome)]
1. Choline => Betaine aldehyde. Choline + Acceptor <=> Betaine aldehyde + Reduced acceptor (R01025, EC 1.1.99.1). Catalysed by choline dehydrogenase: CHDH (140914217).
2. Betaine aldehyde => Betaine. Betaine aldehyde + NAD+ + H2O <=> Betaine + NADH + 2 H+ (R02565, EC 1.2.1.8). Catalysed by aldehyde dehydrogenase family 7 member A1: ALDH7A1 (140911557). Alternatively: Betaine aldehyde + NADP+ + H2O <=> Betaine + NADPH + 2 H+ (R02566, EC 1.2.1.8). Catalysed by aldehyde dehydrogenase family 7 member A1: ALDH7A1.

[Betaine metabolism, animals, betaine => glycine (module M00974, complete in this genome)]
1. Betaine => N,N-Dimethylglycine. Betaine + L-Homocysteine <=> N,N-Dimethylglycine + L-Methionine (R02821, EC 2.1.1.5). Catalysed by betaine-homocysteine S-methyltransferase: 140911333.
2. N,N-Dimethylglycine => Sarcosine. N,N-Dimethylglycine + Tetrahydrofolate + Electron-transferring flavoprotein <=> Sarcosine + 5,10-Methylenetetrahydrofolate + Reduced electron-transferring flavoprotein (R01565, EC 1.5.8.4). Catalysed by dimethylglycine dehydrogenase: DMGDH (140911331).
3. Sarcosine => Glycine. Sarcosine + Tetrahydrofolate + Electron-transferring flavoprotein <=> Glycine + 5,10-Methylenetetrahydrofolate + Reduced electron-transferring flavoprotein (R00611, EC 1.5.8.3). Catalysed by sarcosine dehydrogenase: SARDH (140899219).

[Creatine pathway (module M00047, complete in this genome)]
1. L-Arginine => Guanidinoacetate. L-Arginine + Glycine <=> L-Ornithine + Guanidinoacetate (R00565, EC 2.1.4.1). Catalysed by glycine amidinotransferase: GATM (140917952).
2. Guanidinoacetate => Creatine. S-Adenosyl-L-methionine + Guanidinoacetate <=> S-Adenosyl-L-homocysteine + Creatine (R01883, EC 2.1.1.2). Catalysed by guanidinoacetate N-methyltransferase: GAMT (140903043).
3. Creatine => Phosphocreatine. ATP + Creatine <=> ADP + Phosphocreatine (R01881, EC 2.7.3.2). Catalysed by creatine kinase: CKMT1B (140895188), CKMT2 (140911408), CKB (140913405).
4. Phosphocreatine => Creatinine. Phosphocreatine <=> Creatinine + Orthophosphate (R07420). Non-enzymatic.

[Betaine degradation, bacteria, betaine => pyruvate (module M00975, partly present)]
1. Betaine => N,N-Dimethylglycine. Reaction R13016.
2. N,N-Dimethylglycine => Sarcosine. Reaction R01565 (DMGDH), as in step 2 of module M00974.
3. Sarcosine => Glycine. Sarcosine + H2O + Oxygen <=> Glycine + Formaldehyde + Hydrogen peroxide (R00610, EC 1.5.3.1). Catalysed by sarcosine oxidase / L-pipecolate oxidase: PIPOX (140899614).
4. Glycine <=> L-Serine. 5,10-Methylenetetrahydrofolate + Glycine + H2O <=> Tetrahydrofolate + L-Serine (R00945, EC 2.1.2.1). Catalysed by glycine hydroxymethyltransferase: SHMT1 (140918109).
5. L-Serine => Pyruvate. L-Serine <=> Pyruvate + Ammonia (R00220, EC 4.3.1.19). Catalysed by threonine dehydratase: 140915320.

[Glycine cleavage system (module M00621, partly present)]
1. Glycine + Lipoylprotein => [Protein]-S8-aminomethyldihydrolipoyllysine + CO2. Reaction R03425.
2. [Protein]-S8-aminomethyldihydrolipoyllysine + Tetrahydrofolate <=> Dihydrolipoylprotein + 5,10-Methylenetetrahydrofolate + Ammonia (R04125, EC 2.1.2.10). Catalysed by glycine cleavage system T protein (aminomethyltransferase): AMT (140914571).
3. Dihydrolipoylprotein => Lipoylprotein. Dihydrolipoylprotein + NAD+ <=> Lipoylprotein + NADH + H+ (R03815, EC 1.8.1.4). Catalysed by dihydrolipoyl dehydrogenase: DLD (140905325).
4. From the substrate of step 2: Glycine + Tetrahydrofolate => Ammonia + 5,10-Methylenetetrahydrofolate. Glycine + Tetrahydrofolate + NAD+ <=> 5,10-Methylenetetrahydrofolate + Ammonia + CO2 + NADH + H+ (R01221, EC 1.4.1.27). Catalysed by dihydrolipoyl dehydrogenase: DLD; glycine cleavage system T protein (aminomethyltransferase): AMT; glycine cleavage system H protein: GCSH (140896356).

[Further reactions]
* L-Threonine <=> Glycine. L-Threonine <=> Glycine + Acetaldehyde (R00751, EC 4.1.2.48). Catalysed by threonine aldolase: 140897683.
* Glycine => Glyoxylate. Glycine + H2O + Oxygen <=> Glyoxylate + Ammonia + Hydrogen peroxide (R00366, EC 1.4.3.3). Catalysed by D-amino-acid oxidase: DAO (140898932).
* Glycine <=> Sarcosine. S-Adenosyl-L-methionine + Glycine <=> S-Adenosyl-L-homocysteine + Sarcosine (R00367, EC 2.1.1.20). Catalysed by glycine N-methyltransferase: GNMT (140909783).
* Glycine <=> L-2-Amino-3-oxobutanoic acid. Acetyl-CoA + Glycine <=> CoA + L-2-Amino-3-oxobutanoic acid (R00371, EC 2.3.1.29). Catalysed by glycine C-acetyltransferase: GCAT (140903901).
* Aminoacetone => Methylglyoxal. Aminoacetone + H2O + Oxygen <=> Methylglyoxal + Ammonia + Hydrogen peroxide (R02529, EC 1.4.3.21, 1.4.3.4). Catalysed by monoamine oxidase: MAOA (140916944), 140916959; primary-amine oxidase: AOC3 (140903920), 140903933.
* Glycine <=> Glyoxylate. Glycine + 2-Oxoglutarate <=> Glyoxylate + L-Glutamate (R00372, EC 2.6.1.44). Catalysed by alanine-glyoxylate transaminase / (R)-3-amino-2-methylpropionate-pyruvate transaminase: AGXT2 (140911201); alanine-glyoxylate transaminase / serine-glyoxylate transaminase / serine-pyruvate transaminase: AGXT (140917495).
* Glycine => 5-Aminolevulinate. Succinyl-CoA + Glycine <=> 5-Aminolevulinate + CoA + CO2 (R00830, EC 2.3.1.37). Catalysed by 5-aminolevulinate synthase: ALAS2 (140901988), ALAS1 (140914502).
* Glycine <=> L-Allothreonine. L-Allothreonine <=> Glycine + Acetaldehyde (R06171, EC 4.1.2.48). Catalysed by threonine aldolase: 140897683.
* L-Threonine => 2-Oxobutanoate. L-Threonine <=> 2-Oxobutanoate + Ammonia (R00996, EC 4.3.1.19). Catalysed by threonine dehydratase: 140915320.
* L-Threonine => L-2-Amino-3-oxobutanoic acid. L-Threonine + NAD+ <=> L-2-Amino-3-oxobutanoic acid + NADH + H+ (R01465, EC 1.1.1.103). Catalysed by threonine 3-dehydrogenase: 140908482.
* L-Serine <=> Hydroxypyruvate. L-Serine + Pyruvate <=> Hydroxypyruvate + L-Alanine (R00585, EC 2.6.1.51). Catalysed by alanine-glyoxylate transaminase / serine-glyoxylate transaminase / serine-pyruvate transaminase: AGXT.
* L-Serine <=> Glycine. L-Serine + Glyoxylate <=> Hydroxypyruvate + Glycine (R00588, EC 2.6.1.45). Catalysed by alanine-glyoxylate transaminase / serine-glyoxylate transaminase / serine-pyruvate transaminase: AGXT.
* L-Serine <=> D-Serine (R00589, EC 5.1.1.18). Catalysed by serine racemase: SRR (140899589).
* D-Glycerate <=> Hydroxypyruvate. D-Glycerate + NAD+ <=> Hydroxypyruvate + NADH + H+ (R01388, EC 1.1.1.81). Catalysed by glyoxylate/hydroxypyruvate reductase: GRHPR (140911827), 140911828.
* D-Glycerate <=> Hydroxypyruvate. D-Glycerate + NADP+ <=> Hydroxypyruvate + NADPH + H+ (R01392, EC 1.1.1.79, 1.1.1.81). Catalysed by glyoxylate/hydroxypyruvate reductase: GRHPR, 140911828.
* D-Glycerate => 2-Phospho-D-glycerate. D-Glycerate + ATP <=> 2-Phospho-D-glycerate + ADP (R08572, EC 2.7.1.165). Catalysed by glycerate 2-kinase: GLYCTK (140914534).
* 2-Phospho-D-glycerate <=> 3-Phospho-D-glycerate (R01518, EC 5.4.2.11). Catalysed by 2,3-bisphosphoglycerate-dependent phosphoglycerate mutase: 140903485; bisphosphoglycerate/phosphoglycerate mutase: BPGM (140901154).

[Modules complete in this genome]
* Serine biosynthesis, glycerate-3P => serine (M00020)
* Creatine pathway (M00047)
* Betaine biosynthesis, choline => betaine (M00555)
* Betaine metabolism, animals, betaine => glycine (M00974)
